9685 (GEMsforTrophicLevels): Transport reactions (part 1 of 22)
Organism: Felis catus
4136 reactions and 595 genes.

1. HMR_7294
   glucosyl-(alpha-D-mannosyl)6-beta-D-mannosyl-diacetylchitobiosyl-L-asparagine (protein) [endoplasmic reticulum] => glucosyl-(alpha-D-mannosyl)6-beta-D-mannosyl-diacetylchitobiosyl-L-asparagine (protein) [Golgi apparatus]

2. HMR_7295
   (alpha-D-Glucosyl)3-(alpha-D-mannosyl)8-beta-D-mannosyl-diacetylchitobiosyl-L-asparagine (protein) [endoplasmic reticulum] => (alpha-D-Glucosyl)3-(alpha-D-mannosyl)8-beta-D-mannosyl-diacetylchitobiosyl-L-asparagine (protein) [Golgi apparatus]

3. HMR_7296
   (alpha-D-Glucosyl)2-(alpha-D-mannosyl)8-beta-D-mannosyl-diacetylchitobiosyl-L-asparagine (protein) [endoplasmic reticulum] => (alpha-D-Glucosyl)2-(alpha-D-mannosyl)8-beta-D-mannosyl-diacetylchitobiosyl-L-asparagine (protein) [Golgi apparatus]

4. HMR_7297
   (alpha-D-Glucosyl)-(alpha-D-mannosyl)8-beta-D-mannosyl-diacetylchitobiosyl-L-asparagine (protein) [endoplasmic reticulum] => (alpha-D-Glucosyl)-(alpha-D-mannosyl)8-beta-D-mannosyl-diacetylchitobiosyl-L-asparagine (protein) [Golgi apparatus]

5. HMR_7298
   glucosyl-(alpha-D-mannosyl)7-beta-D-mannosyl-diacetylchitobiosyl-L-asparagine, isoform B (protein) [endoplasmic reticulum] => glucosyl-(alpha-D-mannosyl)7-beta-D-mannosyl-diacetylchitobiosyl-L-asparagine, isoform B (protein) [Golgi apparatus]

6. HMR_7299
   glucosyl-(alpha-D-mannosyl)7-beta-D-mannosyl-diacetylchitobiosyl-L-asparagine, isoform C (protein) [endoplasmic reticulum] => glucosyl-(alpha-D-mannosyl)7-beta-D-mannosyl-diacetylchitobiosyl-L-asparagine, isoform C (protein) [Golgi apparatus]

7. HMR_7300
   (alpha-D-mannosyl)7-beta-D-mannosyl-diacetylchitobiosyl-L-asparagine, isoform B (protein) [endoplasmic reticulum] => (alpha-D-mannosyl)7-beta-D-mannosyl-diacetylchitobiosyl-L-asparagine, isoform B (protein) [Golgi apparatus]

8. HMR_2514
   (4Z,7Z,10Z,13Z,16Z,19Z)-docosahexaenoyl-CoA [cytosol] <=> (4Z,7Z,10Z,13Z,16Z,19Z)-docosahexaenoyl-CoA [peroxisome]

9. HMR_2412
   (4Z,7Z,10Z,13Z,16Z)-docosapentaenoyl-CoA [cytosol] <=> (4Z,7Z,10Z,13Z,16Z)-docosapentaenoyl-CoA [peroxisome]

10. HMR 3106 (HMR_3106)
   acetyl-CoA [cytosol] <=> acetyl-CoA [peroxisome]

11. HMR_3481
   phytanoyl-CoA [cytosol] <=> phytanoyl-CoA [peroxisome]
   Genes: ENSFCAG00000026485

12. HMR_3517
   4(R),8-dimethyl-nonanoyl-CoA [cytosol] <=> 4(R),8-dimethyl-nonanoyl-CoA [peroxisome]

13. HMR_1619, EC 6.2.1.7
   3alpha,7alpha,12alpha-trihydroxy-5beta-cholestanate [cytosol] <=> 3alpha,7alpha,12alpha-trihydroxy-5beta-cholestanate [endoplasmic reticulum]
   Genes: ENSFCAG00000003754 or ENSFCAG00000011025
   Evidence: PMID 12543708

14. Cholate Coenzyme A Ligase (HMR_1620), EC 6.2.1.7
   3alpha,7alpha,12alpha-trihydroxy-5beta-cholestanate [cytosol] <=> 3alpha,7alpha,12alpha-trihydroxy-5beta-cholestanate [mitochondria]
   Genes: ENSFCAG00000003754 or ENSFCAG00000011025
   Evidence: PMID 12543708

15. Lipid, Flip-Flop Intracellular Transport (THCHOLSTOICtm), EC 2.3.1.21
   3alpha,7alpha,12alpha-trihydroxy-5beta-cholestanate [mitochondria] <=> 3alpha,7alpha,12alpha-trihydroxy-5beta-cholestanate [peroxisome]
   Evidence: PMID 12840657

16. HMR 1623 (HMR_1623)
   3alpha,7alpha,12alpha-trihydroxy-5beta-cholestanate [cytosol] <=> 3alpha,7alpha,12alpha-trihydroxy-5beta-cholestanate [peroxisome]

17. HMR_1622
   3alpha,7alpha,12alpha-trihydroxy-5beta-cholestanate [cytosol] + ATP [cytosol] + H2O [cytosol] => 3alpha,7alpha,12alpha-trihydroxy-5beta-cholestanate [peroxisome] + ADP [cytosol] + H+ [cytosol] + Pi [cytosol]
   Genes: ENSFCAG00000012766
   Evidence: PMID 17173541

18. 7Alpha-Hydroxycholest-4-En-3-One 12Alpha-Hydroxylase (HMR_1629), EC 1.14.13.95
   25(R)THCA-CoA [cytosol] <=> 25(R)THCA-CoA [peroxisome]
   Genes: ENSFCAG00000028583
   Evidence: PMID 12543708

19. 7Alpha-Hydroxycholest-4-En-3-One 12Alpha-Hydroxylase (HMR_1630), EC 1.14.13.95
   25(R)THCA-CoA [cytosol] <=> 25(R)THCA-CoA [mitochondria]
   Genes: ENSFCAG00000028583
   Evidence: PMID 12543708

20. 7Alpha-Hydroxycholest-4-En-3-One 12Alpha-Hydroxylase (HMR_1631), EC 1.14.13.95
   25(R)THCA-CoA [cytosol] <=> 25(R)THCA-CoA [endoplasmic reticulum]
   Genes: ENSFCAG00000028583
   Evidence: PMID 12543708

21. Postulated Transport Reaction (r1014)
   25(R)THCA-CoA [endoplasmic reticulum] + ATP [endoplasmic reticulum] + H2O [endoplasmic reticulum] => 25(R)THCA-CoA [peroxisome] + ADP [endoplasmic reticulum] + H+ [endoplasmic reticulum] + Pi [endoplasmic reticulum]
   Evidence: PMID 12543708, 17034878

22. Cholate Coenzyme A Ligase (HMR_1665), EC 6.2.1.7
   cholate [peroxisome] => cholate [cytosol]
   Genes: ENSFCAG00000003754 or ENSFCAG00000011025
   Evidence: PMID 12543708

23. HMR_1850
   cholate [cytosol] <=> cholate [endoplasmic reticulum]
   Evidence: PMID 15975683

24. HMR_8658
   ATP [cytosol] + cholate [cytosol] + H2O [cytosol] => ADP [cytosol] + cholate [extracellular] + H+ [cytosol] + Pi [cytosol]
   Genes: ENSFCAG00000006114 or ENSFCAG00000012340

25. HMR_8659
   cholate [extracellular] + HCO3- [cytosol] => cholate [cytosol] + HCO3- [extracellular]
   Genes: ENSFCAG00000018596 or ENSFCAG00000022935

26. HMR_1898
   glutathionyl-leukotriene C4 [cytosol] + HCO3- [cytosol] + noradrenaline [extracellular] <=> glutathionyl-leukotriene C4 [extracellular] + HCO3- [extracellular] + noradrenaline [cytosol]
   Genes: ENSFCAG00000014914 or ENSFCAG00000018596 or ENSFCAG00000022935
   Evidence: PMID 14579113

27. HMR_1901
   glutathionyl-leukotriene C4 [cytosol] + HCO3- [cytosol] + serotonin [extracellular] <=> glutathionyl-leukotriene C4 [extracellular] + HCO3- [extracellular] + serotonin [cytosol]
   Genes: ENSFCAG00000014914 or ENSFCAG00000018596 or ENSFCAG00000022935
   Evidence: PMID 14579113

28. HMR_1904
   acetylcholine [extracellular] + glutathionyl-leukotriene C4 [cytosol] + HCO3- [cytosol] <=> acetylcholine [cytosol] + glutathionyl-leukotriene C4 [extracellular] + HCO3- [extracellular]
   Genes: ENSFCAG00000014914 or ENSFCAG00000018596 or ENSFCAG00000022935
   Evidence: PMID 14579113

29. HMR_1905
   acetylcholine [extracellular] + HCO3- [cytosol] + S-glutathionyl-2-4-dinitrobenzene [cytosol] <=> acetylcholine [cytosol] + HCO3- [extracellular] + S-glutathionyl-2-4-dinitrobenzene [extracellular]
   Genes: ENSFCAG00000014914 or ENSFCAG00000018596 or ENSFCAG00000022935
   Evidence: PMID 14579113

30. HMR_1906
   acetylcholine [extracellular] + HCO3- [cytosol] + S-glutathionyl-ethacrynic acid [cytosol] <=> acetylcholine [cytosol] + HCO3- [extracellular] + S-glutathionyl-ethacrynic acid [extracellular]
   Genes: ENSFCAG00000014914 or ENSFCAG00000018596 or ENSFCAG00000022935
   Evidence: PMID 14579113

31. HMR_6216
   acetylcholine [extracellular] + GSH [cytosol] + HCO3- [cytosol] <=> acetylcholine [cytosol] + GSH [extracellular] + HCO3- [extracellular]
   Genes: ENSFCAG00000018596 and ENSFCAG00000022935
   Evidence: PMID 14579113

32. HMR_6245
   acetylcholine [cytosol] <=> acetylcholine [extracellular]
   Genes: ENSFCAG00000000355 or ENSFCAG00000002851 or ENSFCAG00000002852
   Evidence: PMID 12883891

33. HMR_7681
   3 acetylcholine [cytosol] + 2 ATP [cytosol] + 2 H2O [cytosol] => 3 acetylcholine [extracellular] + 2 ADP [cytosol] + 2 H+ [cytosol] + 2 Pi [cytosol]
   Genes: ENSFCAG00000025229

34. HMR_8363
   acetylcholine [cytosol] <=> acetylcholine [nucleus]

35. Acetylcholine Secretion via Secretory Vesicle (ATP Driven) (ACHVESSEC)
   acetylcholine [cytosol] + ATP [cytosol] + H2O [cytosol] => acetylcholine [extracellular] + ADP [cytosol] + H+ [cytosol] + Pi [cytosol]
   Genes: ENSFCAG00000025229
   Evidence: PMID 12827358, 15383652

36. HMR_4436
   GSH [cytosol] + HCO3- [cytosol] + histamine [extracellular] <=> GSH [extracellular] + HCO3- [extracellular] + histamine [cytosol]
   Genes: ENSFCAG00000018596 and ENSFCAG00000022935
   Evidence: PMID 14579113

37. HMR_6060
   GSH [cytosol] + HCO3- [cytosol] + lithocholate [extracellular] <=> GSH [extracellular] + HCO3- [extracellular] + lithocholate [cytosol]
   Genes: ENSFCAG00000018596 and ENSFCAG00000022935
   Evidence: PMID 11076394, 11076396, 14579113

38. HMR_6061
   GSH [cytosol] + HCO3- [cytosol] + taurolithocholate [extracellular] <=> GSH [extracellular] + HCO3- [extracellular] + taurolithocholate [cytosol]
   Genes: ENSFCAG00000018596 and ENSFCAG00000022935
   Evidence: PMID 11076394, 11076396, 14579113

39. HMR_6062
   glycolithocholate [extracellular] + GSH [cytosol] + HCO3- [cytosol] <=> glycolithocholate [cytosol] + GSH [extracellular] + HCO3- [extracellular]
   Genes: ENSFCAG00000018596 and ENSFCAG00000022935
   Evidence: PMID 11076394, 11076396, 14579113

40. HMR_6074
   glutathionyl-leukotriene C4 [cytosol] + glycolithocholate [extracellular] + HCO3- [cytosol] <=> glutathionyl-leukotriene C4 [extracellular] + glycolithocholate [cytosol] + HCO3- [extracellular]
   Genes: ENSFCAG00000018596 and ENSFCAG00000022935
   Evidence: PMID 11076394, 11076396, 14579113

41. HMR_1907
   dopamine [extracellular] + glutathionyl-leukotriene C4 [cytosol] + HCO3- [cytosol] <=> dopamine [cytosol] + glutathionyl-leukotriene C4 [extracellular] + HCO3- [extracellular]
   Genes: ENSFCAG00000014914 or ENSFCAG00000018596 or ENSFCAG00000022935
   Evidence: PMID 14579113

42. HMR_1908
   dopamine [extracellular] + HCO3- [cytosol] + S-glutathionyl-2-4-dinitrobenzene [cytosol] <=> dopamine [cytosol] + HCO3- [extracellular] + S-glutathionyl-2-4-dinitrobenzene [extracellular]
   Genes: ENSFCAG00000014914 or ENSFCAG00000018596 or ENSFCAG00000022935
   Evidence: PMID 14579113

43. HMR_1909
   dopamine [extracellular] + HCO3- [cytosol] + S-glutathionyl-ethacrynic acid [cytosol] <=> dopamine [cytosol] + HCO3- [extracellular] + S-glutathionyl-ethacrynic acid [extracellular]
   Genes: ENSFCAG00000014914 or ENSFCAG00000018596 or ENSFCAG00000022935
   Evidence: PMID 14579113

44. HMR_6217
   dopamine [extracellular] + GSH [cytosol] + HCO3- [cytosol] <=> dopamine [cytosol] + GSH [extracellular] + HCO3- [extracellular]
   Genes: ENSFCAG00000018596 and ENSFCAG00000022935
   Evidence: PMID 14579113

45. HMR_6732
   dopamine [cytosol] <=> dopamine [extracellular]
   Genes: ENSFCAG00000000355 or ENSFCAG00000001946 or ENSFCAG00000002851 or ENSFCAG00000002852
   Evidence: PMID 12883891

46. HMR_6733
   dopamine [extracellular] + 2 Na+ [extracellular] => dopamine [cytosol] + 2 Na+ [cytosol]
   Genes: ENSFCAG00000002581 or ENSFCAG00000014317

47. HMR_7636
   2 ATP [cytosol] + 3 dopamine [cytosol] + 2 H2O [cytosol] => 2 ADP [cytosol] + 3 dopamine [extracellular] + 2 H+ [cytosol] + 2 Pi [cytosol]
   Genes: ENSFCAG00000011693 or ENSFCAG00000012991

48. HMR 9614 (HMR_9614)
   dopamine [extracellular] + Na+ [extracellular] => dopamine [cytosol] + Na+ [cytosol]
   Genes: ENSFCAG00000002581

49. HMR_7760
   dopamine [cytosol] + H+ [inner mitochondria] => dopamine [mitochondria] + H+ [mitochondria]
   Genes: ENSFCAG00000001946

50. HMR_7761
   dopamine [cytosol] <=> dopamine [Golgi apparatus]
   Genes: ENSFCAG00000001946

51. Secretion of Dopamine via Secretory Vesicle (ATP Driven) (DOPAVESSEC), EC 2.1.1.6
   ATP [cytosol] + dopamine [cytosol] + H2O [cytosol] => ADP [cytosol] + dopamine [extracellular] + H+ [cytosol] + Pi [cytosol]
   Genes: ENSFCAG00000011693 or ENSFCAG00000012991
   Evidence: PMID 12827358, 15383652

52. Dopa Transport by Ent4 (DOPAENT4tc)
   dopamine [extracellular] + H+ [extracellular] <=> dopamine [cytosol] + H+ [cytosol]
   Genes: ENSFCAG00000001946

53. HMR_6063
   GSH [cytosol] + HCO3- [cytosol] + ursodeoxycholate [extracellular] <=> GSH [extracellular] + HCO3- [extracellular] + ursodeoxycholate [cytosol]
   Genes: ENSFCAG00000018596 and ENSFCAG00000022935
   Evidence: PMID 11076394, 11076396, 14579113

54. HMR_6064
   GSH [cytosol] + HCO3- [cytosol] + tauroursodeoxycholate [extracellular] <=> GSH [extracellular] + HCO3- [extracellular] + tauroursodeoxycholate [cytosol]
   Genes: ENSFCAG00000018596 and ENSFCAG00000022935
   Evidence: PMID 11076394, 11076396, 14579113

55. HMR_6065
   glycoursodeoxycholate [extracellular] + GSH [cytosol] + HCO3- [cytosol] <=> glycoursodeoxycholate [cytosol] + GSH [extracellular] + HCO3- [extracellular]
   Genes: ENSFCAG00000018596 and ENSFCAG00000022935
   Evidence: PMID 11076394, 11076396, 14579113

56. HMR_6083
   glutathionyl-leukotriene C4 [cytosol] + glycoursodeoxycholate [extracellular] + HCO3- [cytosol] <=> glutathionyl-leukotriene C4 [extracellular] + glycoursodeoxycholate [cytosol] + HCO3- [extracellular]
   Genes: ENSFCAG00000018596 and ENSFCAG00000022935
   Evidence: PMID 11076394, 11076396, 14579113

57. HMR_4433
   glutathionyl-leukotriene C4 [cytosol] + HCO3- [cytosol] + histamine [extracellular] <=> glutathionyl-leukotriene C4 [extracellular] + HCO3- [extracellular] + histamine [cytosol]
   Genes: ENSFCAG00000018596 and ENSFCAG00000022935
   Evidence: PMID 14579113

58. HMR_6068
   glutathionyl-leukotriene C4 [cytosol] + HCO3- [cytosol] + lithocholate [extracellular] <=> glutathionyl-leukotriene C4 [extracellular] + HCO3- [extracellular] + lithocholate [cytosol]
   Genes: ENSFCAG00000018596 and ENSFCAG00000022935
   Evidence: PMID 11076394, 11076396, 14579113

59. HMR_6071
   glutathionyl-leukotriene C4 [cytosol] + HCO3- [cytosol] + taurolithocholate [extracellular] <=> glutathionyl-leukotriene C4 [extracellular] + HCO3- [extracellular] + taurolithocholate [cytosol]
   Genes: ENSFCAG00000018596 and ENSFCAG00000022935
   Evidence: PMID 11076394, 11076396, 14579113

60. HMR_6077
   glutathionyl-leukotriene C4 [cytosol] + HCO3- [cytosol] + ursodeoxycholate [extracellular] <=> glutathionyl-leukotriene C4 [extracellular] + HCO3- [extracellular] + ursodeoxycholate [cytosol]
   Genes: ENSFCAG00000018596 and ENSFCAG00000022935
   Evidence: PMID 11076394, 11076396, 14579113

61. HMR_6080
   glutathionyl-leukotriene C4 [cytosol] + HCO3- [cytosol] + tauroursodeoxycholate [extracellular] <=> glutathionyl-leukotriene C4 [extracellular] + HCO3- [extracellular] + tauroursodeoxycholate [cytosol]
   Genes: ENSFCAG00000018596 and ENSFCAG00000022935
   Evidence: PMID 11076394, 11076396, 14579113

62. HMR_6086
   glutathionyl-leukotriene C4 [cytosol] + HCO3- [cytosol] + sulfoglycolithocholate [extracellular] <=> glutathionyl-leukotriene C4 [extracellular] + HCO3- [extracellular] + sulfoglycolithocholate [cytosol]
   Genes: ENSFCAG00000018596 and ENSFCAG00000022935
   Evidence: PMID 11076394, 11076396, 14579113

63. HMR_6089
   glutathionyl-leukotriene C4 [cytosol] + HCO3- [cytosol] + sulfotaurolithocholate [extracellular] <=> glutathionyl-leukotriene C4 [extracellular] + HCO3- [extracellular] + sulfotaurolithocholate [cytosol]
   Genes: ENSFCAG00000018596 and ENSFCAG00000022935
   Evidence: PMID 11076394, 11076396, 14579113

64. HMR_6092
   glutathionyl-leukotriene C4 [cytosol] + HCO3- [cytosol] + sulfochenodeoxycholate [extracellular] <=> glutathionyl-leukotriene C4 [extracellular] + HCO3- [extracellular] + sulfochenodeoxycholate [cytosol]
   Genes: ENSFCAG00000018596 and ENSFCAG00000022935
   Evidence: PMID 11076394, 11076396, 14579113

65. HMR_6108
   bilirubin [extracellular] + glutathionyl-leukotriene C4 [cytosol] + HCO3- [cytosol] <=> bilirubin [cytosol] + glutathionyl-leukotriene C4 [extracellular] + HCO3- [extracellular]
   Genes: ENSFCAG00000018596 and ENSFCAG00000022935
   Evidence: PMID 14579113, 11076396

66. HMR_6095
   bilirubin [extracellular] + GSH [cytosol] + HCO3- [cytosol] <=> bilirubin [cytosol] + GSH [extracellular] + HCO3- [extracellular]
   Genes: ENSFCAG00000018596 and ENSFCAG00000022935
   Evidence: PMID 11076394, 11076396, 14579113

67. HMR_6109
   bilirubin [extracellular] + HCO3- [cytosol] + S-glutathionyl-2-4-dinitrobenzene [cytosol] <=> bilirubin [cytosol] + HCO3- [extracellular] + S-glutathionyl-2-4-dinitrobenzene [extracellular]
   Genes: ENSFCAG00000018596 and ENSFCAG00000022935
   Evidence: PMID 14579113, 11076396

68. HMR_6110
   bilirubin [extracellular] + HCO3- [cytosol] + S-glutathionyl-ethacrynic acid [cytosol] <=> bilirubin [cytosol] + HCO3- [extracellular] + S-glutathionyl-ethacrynic acid [extracellular]
   Genes: ENSFCAG00000018596 and ENSFCAG00000022935
   Evidence: PMID 14579113, 11076396

69. HMR_4765
   bilirubin [cytosol] <=> bilirubin [endoplasmic reticulum]
   Evidence: PMID 12883891, 12856180, 11023036, 1554704, 18021224, 4553030, 793184, 8725559, 8781017, 12739169

70. HMR_5004
   bilirubin [cytosol] + Na+ [cytosol] <=> bilirubin [endoplasmic reticulum] + Na+ [endoplasmic reticulum]
   Genes: ENSFCAG00000003223
   Evidence: PMID 11023036, 1554704, 18021224, 4553030, 8725559

71. HMR_1899
   HCO3- [cytosol] + noradrenaline [extracellular] + S-glutathionyl-2-4-dinitrobenzene [cytosol] <=> HCO3- [extracellular] + noradrenaline [cytosol] + S-glutathionyl-2-4-dinitrobenzene [extracellular]
   Genes: ENSFCAG00000014914 or ENSFCAG00000018596 or ENSFCAG00000022935
   Evidence: PMID 14579113

72. HMR_1900
   HCO3- [cytosol] + noradrenaline [extracellular] + S-glutathionyl-ethacrynic acid [cytosol] <=> HCO3- [extracellular] + noradrenaline [cytosol] + S-glutathionyl-ethacrynic acid [extracellular]
   Genes: ENSFCAG00000014914 or ENSFCAG00000018596 or ENSFCAG00000022935
   Evidence: PMID 14579113

73. HMR_1902
   HCO3- [cytosol] + serotonin [extracellular] + S-glutathionyl-2-4-dinitrobenzene [cytosol] <=> HCO3- [extracellular] + serotonin [cytosol] + S-glutathionyl-2-4-dinitrobenzene [extracellular]
   Genes: ENSFCAG00000014914 or ENSFCAG00000018596 or ENSFCAG00000022935
   Evidence: PMID 14579113

74. HMR_1903
   HCO3- [cytosol] + serotonin [extracellular] + S-glutathionyl-ethacrynic acid [cytosol] <=> HCO3- [extracellular] + serotonin [cytosol] + S-glutathionyl-ethacrynic acid [extracellular]
   Genes: ENSFCAG00000014914 or ENSFCAG00000018596 or ENSFCAG00000022935
   Evidence: PMID 14579113

75. HMR_4434
   HCO3- [cytosol] + histamine [extracellular] + S-glutathionyl-2-4-dinitrobenzene [cytosol] <=> HCO3- [extracellular] + histamine [cytosol] + S-glutathionyl-2-4-dinitrobenzene [extracellular]
   Genes: ENSFCAG00000018596 and ENSFCAG00000022935
   Evidence: PMID 14579113

76. HMR_4435
   HCO3- [cytosol] + histamine [extracellular] + S-glutathionyl-ethacrynic acid [cytosol] <=> HCO3- [extracellular] + histamine [cytosol] + S-glutathionyl-ethacrynic acid [extracellular]
   Genes: ENSFCAG00000018596 and ENSFCAG00000022935
   Evidence: PMID 14579113

77. HMR_6066
   GSH [cytosol] + HCO3- [cytosol] + sulfoglycolithocholate [extracellular] <=> GSH [extracellular] + HCO3- [extracellular] + sulfoglycolithocholate [cytosol]
   Genes: ENSFCAG00000018596 and ENSFCAG00000022935
   Evidence: PMID 11076394, 11076396, 14579113

78. HMR_6067
   GSH [cytosol] + HCO3- [cytosol] + sulfotaurolithocholate [extracellular] <=> GSH [extracellular] + HCO3- [extracellular] + sulfotaurolithocholate [cytosol]
   Genes: ENSFCAG00000018596 and ENSFCAG00000022935
   Evidence: PMID 11076394, 11076396, 14579113

79. HMR_6097
   GSH [cytosol] + HCO3- [cytosol] + thyroxine [extracellular] <=> GSH [extracellular] + HCO3- [extracellular] + thyroxine [cytosol]
   Genes: ENSFCAG00000018596 and ENSFCAG00000022935
   Evidence: PMID 11076394, 11076396, 14579113

80. HMR_6099
   GSH [cytosol] + HCO3- [cytosol] + triiodothyronine [extracellular] <=> GSH [extracellular] + HCO3- [extracellular] + triiodothyronine [cytosol]
   Genes: ENSFCAG00000018596 and ENSFCAG00000022935
   Evidence: PMID 11076394, 11076396, 14579113

81. HMR_6100
   GSH [cytosol] + HCO3- [cytosol] + reverse triiodthyronine [extracellular] <=> GSH [extracellular] + HCO3- [extracellular] + reverse triiodthyronine [cytosol]
   Genes: ENSFCAG00000018596 and ENSFCAG00000022935
   Evidence: PMID 11076394, 11076396, 14579113

82. HMR_6102
   GSH [cytosol] + HCO3- [cytosol] + prostaglandin E2 [extracellular] <=> GSH [extracellular] + HCO3- [extracellular] + prostaglandin E2 [cytosol]
   Genes: ENSFCAG00000018596 and ENSFCAG00000022935
   Evidence: PMID 11076394, 11076396, 14579113

83. HMR_6103
   GSH [cytosol] + HCO3- [cytosol] + leukotriene C4 [extracellular] <=> GSH [extracellular] + HCO3- [extracellular] + leukotriene C4 [cytosol]
   Genes: ENSFCAG00000022935
   Evidence: PMID 11076394, 11076396, 14579113

84. HMR_6104
   bilirubin-bisglucuronoside [extracellular] + GSH [cytosol] + HCO3- [cytosol] <=> bilirubin-bisglucuronoside [cytosol] + GSH [extracellular] + HCO3- [extracellular]
   Genes: ENSFCAG00000022935
   Evidence: PMID 11076394, 11076396, 14579113

85. HMR_6136
   bilirubin-bisglucuronoside [extracellular] + glutathionyl-leukotriene C4 [cytosol] + HCO3- [cytosol] <=> bilirubin-bisglucuronoside [cytosol] + glutathionyl-leukotriene C4 [extracellular] + HCO3- [extracellular]
   Genes: ENSFCAG00000022935
   Evidence: PMID 14579113, 11076396

86. HMR_6137
   bilirubin-bisglucuronoside [extracellular] + HCO3- [cytosol] + S-glutathionyl-2-4-dinitrobenzene [cytosol] <=> bilirubin-bisglucuronoside [cytosol] + HCO3- [extracellular] + S-glutathionyl-2-4-dinitrobenzene [extracellular]
   Genes: ENSFCAG00000022935
   Evidence: PMID 14579113, 11076396

87. HMR_6138
   bilirubin-bisglucuronoside [extracellular] + HCO3- [cytosol] + S-glutathionyl-ethacrynic acid [cytosol] <=> bilirubin-bisglucuronoside [cytosol] + HCO3- [extracellular] + S-glutathionyl-ethacrynic acid [extracellular]
   Genes: ENSFCAG00000022935
   Evidence: PMID 14579113, 11076396

88. HMR_6250
   bilirubin-bisglucuronoside [cytosol] <=> bilirubin-bisglucuronoside [extracellular]
   Genes: ENSFCAG00000041221
   Evidence: PMID 12883891, 12856180, 11023036, 1554704, 18021224, 4553030, 793184, 8725559, 8781017, 12739169

89. HMR_8631
   bilirubin-bisglucuronoside [extracellular] + HCO3- [cytosol] => bilirubin-bisglucuronoside [cytosol] + HCO3- [extracellular]
   Genes: ENSFCAG00000022935

90. Glucuronidated Compound Transport (BILDGLCURtr)
   bilirubin-bisglucuronoside [cytosol] <=> bilirubin-bisglucuronoside [endoplasmic reticulum]

91. HMR_1895
   ATP [endoplasmic reticulum] + bilirubin-bisglucuronoside [endoplasmic reticulum] + H2O [endoplasmic reticulum] => ADP [endoplasmic reticulum] + bilirubin-bisglucuronoside [extracellular] + H+ [endoplasmic reticulum] + Pi [endoplasmic reticulum]
   Genes: ENSFCAG00000009259 or ENSFCAG00000012340 or ENSFCAG00000014380
   Evidence: PMID 16983557, 16847695

92. HMR_6069
   HCO3- [cytosol] + lithocholate [extracellular] + S-glutathionyl-2-4-dinitrobenzene [cytosol] <=> HCO3- [extracellular] + lithocholate [cytosol] + S-glutathionyl-2-4-dinitrobenzene [extracellular]
   Genes: ENSFCAG00000018596 and ENSFCAG00000022935
   Evidence: PMID 11076394, 11076396, 14579113

93. HMR_6070
   HCO3- [cytosol] + lithocholate [extracellular] + S-glutathionyl-ethacrynic acid [cytosol] <=> HCO3- [extracellular] + lithocholate [cytosol] + S-glutathionyl-ethacrynic acid [extracellular]
   Genes: ENSFCAG00000018596 and ENSFCAG00000022935
   Evidence: PMID 11076394, 11076396, 14579113

94. HMR_6072
   HCO3- [cytosol] + S-glutathionyl-2-4-dinitrobenzene [cytosol] + taurolithocholate [extracellular] <=> HCO3- [extracellular] + S-glutathionyl-2-4-dinitrobenzene [extracellular] + taurolithocholate [cytosol]
   Genes: ENSFCAG00000018596 and ENSFCAG00000022935
   Evidence: PMID 11076394, 11076396, 14579113

95. HMR_6073
   HCO3- [cytosol] + S-glutathionyl-ethacrynic acid [cytosol] + taurolithocholate [extracellular] <=> HCO3- [extracellular] + S-glutathionyl-ethacrynic acid [extracellular] + taurolithocholate [cytosol]
   Genes: ENSFCAG00000018596 and ENSFCAG00000022935
   Evidence: PMID 11076394, 11076396, 14579113

96. HMR_6075
   glycolithocholate [extracellular] + HCO3- [cytosol] + S-glutathionyl-2-4-dinitrobenzene [cytosol] <=> glycolithocholate [cytosol] + HCO3- [extracellular] + S-glutathionyl-2-4-dinitrobenzene [extracellular]
   Genes: ENSFCAG00000018596 and ENSFCAG00000022935
   Evidence: PMID 11076394, 11076396, 14579113

97. HMR_6076
   glycolithocholate [extracellular] + HCO3- [cytosol] + S-glutathionyl-ethacrynic acid [cytosol] <=> glycolithocholate [cytosol] + HCO3- [extracellular] + S-glutathionyl-ethacrynic acid [extracellular]
   Genes: ENSFCAG00000018596 and ENSFCAG00000022935
   Evidence: PMID 11076394, 11076396, 14579113

98. HMR_6078
   HCO3- [cytosol] + S-glutathionyl-2-4-dinitrobenzene [cytosol] + ursodeoxycholate [extracellular] <=> HCO3- [extracellular] + S-glutathionyl-2-4-dinitrobenzene [extracellular] + ursodeoxycholate [cytosol]
   Genes: ENSFCAG00000018596 and ENSFCAG00000022935
   Evidence: PMID 11076394, 11076396, 14579113

99. HMR_6079
   HCO3- [cytosol] + S-glutathionyl-ethacrynic acid [cytosol] + ursodeoxycholate [extracellular] <=> HCO3- [extracellular] + S-glutathionyl-ethacrynic acid [extracellular] + ursodeoxycholate [cytosol]
   Genes: ENSFCAG00000018596 and ENSFCAG00000022935
   Evidence: PMID 11076394, 11076396, 14579113

100. HMR_6081
   HCO3- [cytosol] + S-glutathionyl-2-4-dinitrobenzene [cytosol] + tauroursodeoxycholate [extracellular] <=> HCO3- [extracellular] + S-glutathionyl-2-4-dinitrobenzene [extracellular] + tauroursodeoxycholate [cytosol]
   Genes: ENSFCAG00000018596 and ENSFCAG00000022935
   Evidence: PMID 11076394, 11076396, 14579113

101. HMR_6082
   HCO3- [cytosol] + S-glutathionyl-ethacrynic acid [cytosol] + tauroursodeoxycholate [extracellular] <=> HCO3- [extracellular] + S-glutathionyl-ethacrynic acid [extracellular] + tauroursodeoxycholate [cytosol]
   Genes: ENSFCAG00000018596 and ENSFCAG00000022935
   Evidence: PMID 11076394, 11076396, 14579113

102. HMR_6084
   glycoursodeoxycholate [extracellular] + HCO3- [cytosol] + S-glutathionyl-2-4-dinitrobenzene [cytosol] <=> glycoursodeoxycholate [cytosol] + HCO3- [extracellular] + S-glutathionyl-2-4-dinitrobenzene [extracellular]
   Genes: ENSFCAG00000018596 and ENSFCAG00000022935
   Evidence: PMID 11076394, 11076396, 14579113

103. HMR_6085
   glycoursodeoxycholate [extracellular] + HCO3- [cytosol] + S-glutathionyl-ethacrynic acid [cytosol] <=> glycoursodeoxycholate [cytosol] + HCO3- [extracellular] + S-glutathionyl-ethacrynic acid [extracellular]
   Genes: ENSFCAG00000018596 and ENSFCAG00000022935
   Evidence: PMID 11076394, 11076396, 14579113

104. HMR_6087
   HCO3- [cytosol] + S-glutathionyl-2-4-dinitrobenzene [cytosol] + sulfoglycolithocholate [extracellular] <=> HCO3- [extracellular] + S-glutathionyl-2-4-dinitrobenzene [extracellular] + sulfoglycolithocholate [cytosol]
   Genes: ENSFCAG00000018596 and ENSFCAG00000022935
   Evidence: PMID 11076394, 11076396, 14579113

105. HMR_6088
   HCO3- [cytosol] + S-glutathionyl-ethacrynic acid [cytosol] + sulfoglycolithocholate [extracellular] <=> HCO3- [extracellular] + S-glutathionyl-ethacrynic acid [extracellular] + sulfoglycolithocholate [cytosol]
   Genes: ENSFCAG00000018596 and ENSFCAG00000022935
   Evidence: PMID 11076394, 11076396, 14579113

106. HMR_6090
   HCO3- [cytosol] + S-glutathionyl-2-4-dinitrobenzene [cytosol] + sulfotaurolithocholate [extracellular] <=> HCO3- [extracellular] + S-glutathionyl-2-4-dinitrobenzene [extracellular] + sulfotaurolithocholate [cytosol]
   Genes: ENSFCAG00000018596 and ENSFCAG00000022935
   Evidence: PMID 11076394, 11076396, 14579113

107. HMR_6091
   HCO3- [cytosol] + S-glutathionyl-ethacrynic acid [cytosol] + sulfotaurolithocholate [extracellular] <=> HCO3- [extracellular] + S-glutathionyl-ethacrynic acid [extracellular] + sulfotaurolithocholate [cytosol]
   Genes: ENSFCAG00000018596 and ENSFCAG00000022935
   Evidence: PMID 11076394, 11076396, 14579113

108. HMR_6093
   HCO3- [cytosol] + S-glutathionyl-2-4-dinitrobenzene [cytosol] + sulfochenodeoxycholate [extracellular] <=> HCO3- [extracellular] + S-glutathionyl-2-4-dinitrobenzene [extracellular] + sulfochenodeoxycholate [cytosol]
   Genes: ENSFCAG00000018596 and ENSFCAG00000022935
   Evidence: PMID 11076394, 11076396, 14579113

109. HMR_6094
   HCO3- [cytosol] + S-glutathionyl-ethacrynic acid [cytosol] + sulfochenodeoxycholate [extracellular] <=> HCO3- [extracellular] + S-glutathionyl-ethacrynic acid [extracellular] + sulfochenodeoxycholate [cytosol]
   Genes: ENSFCAG00000018596 and ENSFCAG00000022935
   Evidence: PMID 11076394, 11076396, 14579113

110. HMR_6105
   GSH [cytosol] + HCO3- [cytosol] + thromboxane B2 [extracellular] <=> GSH [extracellular] + HCO3- [extracellular] + thromboxane B2 [cytosol]
   Genes: ENSFCAG00000022935
   Evidence: PMID 11076394, 11076396, 14579113

111. HMR_6106
   GSH [cytosol] + HCO3- [cytosol] + leukotriene E4 [extracellular] <=> GSH [extracellular] + HCO3- [extracellular] + leukotriene E4 [cytosol]
   Genes: ENSFCAG00000022935
   Evidence: PMID 11076394, 11076396, 14579113

112. HMR_6107
   bilirubin-monoglucuronoside [extracellular] + GSH [cytosol] + HCO3- [cytosol] <=> bilirubin-monoglucuronoside [cytosol] + GSH [extracellular] + HCO3- [extracellular]
   Genes: ENSFCAG00000022935
   Evidence: PMID 11076394, 11076396, 14579113

113. HMR_6160
   bilirubin-monoglucuronoside [extracellular] + glutathionyl-leukotriene C4 [cytosol] + HCO3- [cytosol] <=> bilirubin-monoglucuronoside [cytosol] + glutathionyl-leukotriene C4 [extracellular] + HCO3- [extracellular]
   Genes: ENSFCAG00000022935
   Evidence: PMID 14579113, 11076396

114. HMR_6161
   bilirubin-monoglucuronoside [extracellular] + HCO3- [cytosol] + S-glutathionyl-2-4-dinitrobenzene [cytosol] <=> bilirubin-monoglucuronoside [cytosol] + HCO3- [extracellular] + S-glutathionyl-2-4-dinitrobenzene [extracellular]
   Genes: ENSFCAG00000022935
   Evidence: PMID 14579113, 11076396

115. HMR_6162
   bilirubin-monoglucuronoside [extracellular] + HCO3- [cytosol] + S-glutathionyl-ethacrynic acid [cytosol] <=> bilirubin-monoglucuronoside [cytosol] + HCO3- [extracellular] + S-glutathionyl-ethacrynic acid [extracellular]
   Genes: ENSFCAG00000022935
   Evidence: PMID 14579113, 11076396

116. HMR_6258
   bilirubin-monoglucuronoside [cytosol] <=> bilirubin-monoglucuronoside [extracellular]
   Genes: ENSFCAG00000041221
   Evidence: PMID 12883891, 12856180, 11023036, 1554704, 18021224, 4553030, 793184, 8725559, 8781017, 12739169

117. HMR_8632
   bilirubin-monoglucuronoside [extracellular] + HCO3- [cytosol] => bilirubin-monoglucuronoside [cytosol] + HCO3- [extracellular]
   Genes: ENSFCAG00000022935

118. HMR_8633
   ATP [cytosol] + bilirubin-monoglucuronoside [cytosol] + H2O [cytosol] => ADP [cytosol] + bilirubin-monoglucuronoside [extracellular] + H+ [cytosol] + Pi [cytosol]
   Genes: ENSFCAG00000009259

119. Glucuronidated Compound Transport (BILGLCURtr)
   bilirubin-monoglucuronoside [cytosol] <=> bilirubin-monoglucuronoside [endoplasmic reticulum]

120. HMR 1897 (HMR_1897)
   ATP [endoplasmic reticulum] + bilirubin-monoglucuronoside [endoplasmic reticulum] + H2O [endoplasmic reticulum] => ADP [endoplasmic reticulum] + bilirubin-monoglucuronoside [extracellular] + H+ [endoplasmic reticulum] + Pi [endoplasmic reticulum]
   Genes: ENSFCAG00000009259 or ENSFCAG00000014380
   Evidence: PMID 16983557, 16847695

121. HMR_6111
   glutathionyl-leukotriene C4 [cytosol] + HCO3- [cytosol] + thyroxine [extracellular] <=> glutathionyl-leukotriene C4 [extracellular] + HCO3- [extracellular] + thyroxine [cytosol]
   Genes: ENSFCAG00000018596 and ENSFCAG00000022935
   Evidence: PMID 14579113, 11076396

122. HMR_6114
   glutathionyl-leukotriene C4 [cytosol] + HCO3- [cytosol] + triiodothyronine [extracellular] <=> glutathionyl-leukotriene C4 [extracellular] + HCO3- [extracellular] + triiodothyronine [cytosol]
   Genes: ENSFCAG00000018596 and ENSFCAG00000022935
   Evidence: PMID 14579113, 11076396

123. HMR_6117
   glutathionyl-leukotriene C4 [cytosol] + HCO3- [cytosol] + reverse triiodthyronine [extracellular] <=> glutathionyl-leukotriene C4 [extracellular] + HCO3- [extracellular] + reverse triiodthyronine [cytosol]
   Genes: ENSFCAG00000018596 and ENSFCAG00000022935
   Evidence: PMID 14579113, 11076396

124. HMR_6120
   glutathionyl-leukotriene C4 [cytosol] + HCO3- [cytosol] + prostaglandin E2 [extracellular] <=> glutathionyl-leukotriene C4 [extracellular] + HCO3- [extracellular] + prostaglandin E2 [cytosol]
   Genes: ENSFCAG00000018596 and ENSFCAG00000022935
   Evidence: PMID 14579113, 11076396

125. HMR_6123
   arachidonate [extracellular] + glutathionyl-leukotriene C4 [cytosol] + HCO3- [cytosol] <=> arachidonate [cytosol] + glutathionyl-leukotriene C4 [extracellular] + HCO3- [extracellular]
   Genes: ENSFCAG00000022935
   Evidence: PMID 14579113, 11076396

126. HMR_0411
   arachidonate [cytosol] + ATP [cytosol] + H2O [cytosol] => ADP [cytosol] + arachidonate [extracellular] + H+ [cytosol] + Pi [cytosol]
   Genes: ENSFCAG00000004355
   Evidence: PMID 16858612

127. HMR 0016 (HMR_0016)
   0.0001 (10Z)-heptadecenoic acid + 0.0023 (11Z,14Z)-eicosadienoic acid + 0.0003 (11Z,14Z,17Z)-eicosatrienoic acid + 0.0002 (13Z)-eicosenoic acid + 0.003 (13Z)-octadecenoic acid + 0.0001 (13Z,16Z)-docosadienoic acid + 0.0001 (4Z,7Z,10Z,13Z,16Z)-DPA + 0.0001 (6Z,9Z)-octadecadienoic acid + 0.0001 (6Z,9Z,12Z,15Z,18Z)-TPA + 0.0001 (6Z,9Z,12Z,15Z,18Z,21Z)-THA + 0.0001 (7Z)-octadecenoic acid + 0.0004 (7Z)-tetradecenoic acid + 0.0023 (9E)-tetradecenoic acid + 0.0001 (9Z,12Z,15Z,18Z)-TTA + 0.0001 (9Z,12Z,15Z,18Z,21Z)-TPA + 0.0001 10,13,16,19-docosatetraenoic acid + 0.0001 10,13,16-docosatriynoic acid + 0.0001 12,15,18,21-tetracosatetraenoic acid + 0.0001 13,16,19-docosatrienoic acid + 0.0045 7-palmitoleic acid + 0.0002 8,11-eicosadienoic acid + 0.001 9-eicosenoic acid + 0.0037 9-heptadecylenic acid + 0.0008 adrenic acid + 0.0051 arachidonate + 0.0002 behenic acid + 0.0001 cerotic acid + 0.0001 cis-cetoleic acid + 0.0002 cis-erucic acid + 0.0046 cis-gondoic acid + 0.0204 cis-vaccenic acid + 0.0012 DHA + 0.0021 dihomo-gamma-linolenate + 0.0009 DPA + 0.0009 eicosanoate + 0.0001 elaidate + 0.0009 EPA + 0.0005 gamma-linolenate + 0.0001 henicosanoic acid + 0.0061 lauric acid + 0.0001 lignocerate + 0.1573 linoleate + 0.0073 linolenate + 0.0001 margaric acid + 0.0001 mead acid + 0.035 myristic acid + 0.0001 nervonic acid + 0.0001 nonadecylic acid + 0.383 oleate + 0.0004 omega-3-arachidonic acid + 0.2478 palmitate + 0.0395 palmitolate + 0.0039 pentadecylic acid + 0.0001 physeteric acid + 0.0613 stearate + 0.0001 stearidonic acid + 0.0001 tricosanoic acid + 0.0001 tridecylic acid + 0.0001 ximenic acid => NEFA blood pool out  (extracellular)

128. HMR_0408
   arachidonate [extracellular] => arachidonate [cytosol]
   Genes: ENSFCAG00000002749 or ENSFCAG00000005841 or ENSFCAG00000006032 or ENSFCAG00000006544 or ENSFCAG00000007509 or ENSFCAG00000009168 or ENSFCAG00000024250 or ENSFCAG00000024268 or ENSFCAG00000026257 or ENSFCAG00000028555 or ENSFCAG00000032028 or ENSFCAG00000033501 or ENSFCAG00000036330 or ENSFCAG00000038635
   Evidence: PMID 12883891, 12856180, 11023036, 1554704, 18021224, 4553030, 793184, 8725559, 8781017, 12739169

129. HMR_6124
   arachidonate [extracellular] + HCO3- [cytosol] + S-glutathionyl-2-4-dinitrobenzene [cytosol] <=> arachidonate [cytosol] + HCO3- [extracellular] + S-glutathionyl-2-4-dinitrobenzene [extracellular]
   Genes: ENSFCAG00000022935
   Evidence: PMID 14579113, 11076396

130. HMR_6125
   arachidonate [extracellular] + HCO3- [cytosol] + S-glutathionyl-ethacrynic acid [cytosol] <=> arachidonate [cytosol] + HCO3- [extracellular] + S-glutathionyl-ethacrynic acid [extracellular]
   Genes: ENSFCAG00000022935
   Evidence: PMID 14579113, 11076396

131. HMR_6218
   arachidonate [extracellular] + GSH [cytosol] + HCO3- [cytosol] <=> arachidonate [cytosol] + GSH [extracellular] + HCO3- [extracellular]
   Genes: ENSFCAG00000009599
   Evidence: PMID 11076394, 11076396, 14579113

132. HMR 0984 (HMR_0984)
   arachidonate [cytosol] <=> arachidonate [nucleus]

133. Intracellular Transport (ARACHDtr)
   arachidonate [cytosol] <=> arachidonate [endoplasmic reticulum]

134. Utilized Transport (r2507)
   arachidonate [cytosol] + L-carnitine [endoplasmic reticulum] <=> arachidonate [endoplasmic reticulum] + L-carnitine [cytosol]
   Evidence: PMID 17466261

135. HMR_8676
   L-carnitine [cytosol] <=> L-carnitine [extracellular]
   Genes: ENSFCAG00000013315

136. HMR_8677
   L-carnitine [extracellular] + Na+ [extracellular] => L-carnitine [cytosol] + Na+ [cytosol]
   Genes: ENSFCAG00000013315 or ENSFCAG00000022423 or ENSFCAG00000030142

137. HMR_0158
   butyryl-CoA [mitochondria] + L-carnitine [cytosol] <=> butyryl-CoA [cytosol] + L-carnitine [mitochondria]
   Genes: ENSFCAG00000000357 or ENSFCAG00000000586 or ENSFCAG00000001741 or ENSFCAG00000004289 or ENSFCAG00000007342 or ENSFCAG00000008438 or ENSFCAG00000012351 or ENSFCAG00000014426 or ENSFCAG00000015468 or ENSFCAG00000016336 or ENSFCAG00000018974 or ENSFCAG00000023652 or ENSFCAG00000027140 or ENSFCAG00000027684 or ENSFCAG00000030739 or ENSFCAG00000032094 or ENSFCAG00000039104 or ENSFCAG00000041445
   Evidence: PMID 14598172, 6361812, 8132483

138. HMR_0157
   butyryl-CoA [cytosol] => butyryl-CoA [mitochondria]

139. Transport of Hexadecenoate (N-C16:1) via Carnitine Antiport, Mitochondrial (r2514m), EC 2.7.1.91
   L-carnitine [mitochondria] + palmitolate [cytosol] <=> L-carnitine [cytosol] + palmitolate [mitochondria]
   Evidence: PMID 22041191